Clusters of the STRING functional association network
Organism: Macaca mulatta

Mixed, incl. Cul2-RING ubiquitin ligase complex, and Transmembrane protein 45: ZNF366, GPR137C, SPEN, FEM1B, KLHDC10, TACC1, ZKSCAN2, ZSWIM5, KRT76, CFAP58, FCHO2, TMEM171, PITPNM2, TTC38, APPBP2, LKAAEAR1, TMEM174, KLHDC2, ZSWIM6, ZYG11A, SPOCD1, ZYG11B, SH2D7, ATAD2, GCSAM, DEPDC1B, LRMP, FLYWCH1, TMSB15A, RERGL, ZSWIM4, TMEM45B, LOC106996000, ZER1, TMEM45A, TMEM221, MYO18A, TSPYL5, MAP3K7CL, MPHOSPH9, TMEM191C, PPTC7, ENSMMUP00000081004
Mostly uncharacterized, incl. Transmembrane protein 45, and SPOC domain: ZNF366, GPR137C, SPEN, KLHDC10, ZKSCAN2, KRT76, CFAP58, FCHO2, TMEM171, PITPNM2, LKAAEAR1, TMEM174, SPOCD1, SH2D7, ATAD2, GCSAM, DEPDC1B, LRMP, FLYWCH1, TMSB15A, RERGL, TMEM45B, LOC106996000, TMEM45A, TMEM221, TSPYL5, MAP3K7CL, MPHOSPH9, TMEM191C
Mixed, incl. SPOC domain, and Cytochrome c oxidase, subunit 8: SPEN, KLHDC10, ZKSCAN2, KRT76, PITPNM2, SPOCD1, ATAD2, GCSAM, DEPDC1B, TMSB15A, LOC106996000, TSPYL5, MPHOSPH9
Mixed, incl. Cytochrome c oxidase, subunit 8, and Phosphatidylinositol transfer protein: KRT76, PITPNM2, DEPDC1B, LOC106996000, MPHOSPH9
Mixed, incl. Transmembrane protein 45, and MRVI1 protein: ZNF366, GPR137C, FCHO2, TMEM171, LKAAEAR1, TMEM174, SH2D7, LRMP, TMEM45B, TMEM45A, TMEM221, TMEM191C
Mixed, incl. Transmembrane protein 45, and Muniscin, C-terminal: ZNF366, GPR137C, FCHO2, TMEM171, TMEM174, TMEM45A, TMEM221
Cul2-RING ubiquitin ligase complex, and Class XVIII myosin, motor domain: FEM1B, TACC1, ZSWIM5, TTC38, APPBP2, KLHDC2, ZSWIM6, ZYG11A, ZYG11B, ZSWIM4, ZER1, MYO18A, PPTC7
Cul2-RING ubiquitin ligase complex: FEM1B, ZSWIM5, APPBP2, KLHDC2, ZSWIM6, ZYG11A, ZSWIM4
DNA replication factor C complex: RFC3, RFC4, RFC2, RFC5, RFC1
Mostly uncharacterized, incl. Zinc-finger C2H2-type 11, and AN1-like Zinc finger: ZNF532, PPP1R14D, ZFAND1, TRIM7, ZNF385B, TOR4A, USP50, FAM210A, ZNF235, KCNS3, ZNF22, ZFAND2B, FAM219A, C1H1orf54, SEMA4B, ZBTB21, ZBTB40, ZNF608, ZBTB1, LOC720207, CHODL, ZBTB38, ZNF354A, LYPD6B, REX1BD, LSMEM1, PCDHB6, ZNF441, BEAN1, ZFPM1, RBMS2, ZNF493, RASD2, TRARG1, ZNF697, LRRC42, SNAP47, ZNF385A, FBLN2
Mostly uncharacterized, incl. Zinc-finger C2H2-type 11, and AN1-like Zinc finger: ZNF532, ZFAND1, TRIM7, TOR4A, USP50, FAM210A, ZNF235, ZNF22, ZFAND2B, FAM219A, C1H1orf54, ZBTB40, ZNF608, ZBTB1, LOC720207, ZBTB38, ZNF354A, REX1BD, LSMEM1, ZNF441, BEAN1, RBMS2, ZNF493, ZNF697, ZNF385A
Mostly uncharacterized, incl. Zinc finger protein 608/609, and Zinc finger protein 532-like: ZNF532, TRIM7, TOR4A, FAM210A, ZNF22, C1H1orf54, ZBTB40, ZNF608, ZBTB38, REX1BD, ZNF441, BEAN1, RBMS2, ZNF493, ZNF697, ZNF385A
Mixed, incl. Zinc finger protein 608/609, and Zinc finger protein 532-like: ZNF532, TRIM7, FAM210A, ZNF22, ZBTB40, ZNF608, ZNF441, BEAN1, ZNF493, ZNF697
Mixed, incl. Zinc finger protein 608/609, and Zinc finger, B-box, chordata: TRIM7, ZNF608, ZNF441, BEAN1, ZNF697
Mixed, incl. Uncharacterised protein family, TMEM59, and Torsin: TOR4A, ZBTB38, REX1BD, RBMS2, ZNF385A
AN1-like Zinc finger, and Protein FAM219: ZFAND1, ZFAND2B, FAM219A, ZBTB1, LSMEM1
Mixed, incl. Vesicle fusion to plasma membrane, and FOG family: PPP1R14D, ZNF385B, KCNS3, SEMA4B, ZBTB21, CHODL, LYPD6B, PCDHB6, ZFPM1, RASD2, TRARG1, LRRC42, SNAP47, FBLN2
Mixed, incl. Ly6/PLAUR domain-containing protein 6-like, and Ras subfamily of RAS small GTPases: ZNF385B, KCNS3, LYPD6B, PCDHB6, RASD2
Mixed, incl. FOG family, and Positive regulation of protein serine/threonine phosphatase activity: PPP1R14D, ZBTB21, ZFPM1, LRRC42, SNAP47
Mixed, incl. Olduvai domain, and Programmed cell death protein 2, C-terminal: F7F9R2_MACMU, C1QTNF4, NKAIN2, PDCD2, FAM184A, CEP95, FAM120B, IGFLR1, DTD1, ENSMMUP00000055202, LOC709164, TMEM169, SPAG7, ENSMMUP00000069129, SETD6, WDR55, ANKRD34C, DLK2, IGFL3, NKAIN1, ANKRD24, FAM220A, ENSMMUP00000080843
Mixed, incl. Programmed cell death protein 2, C-terminal, and Na,K-Atpase Interacting protein: NKAIN2, PDCD2, FAM120B, IGFLR1, ENSMMUP00000055202, LOC709164, TMEM169, SETD6, WDR55, DLK2, IGFL3, NKAIN1
Mixed, incl. Na,K-Atpase Interacting protein, and Insulin growth factor-like family: NKAIN2, IGFLR1, TMEM169, DLK2, IGFL3, NKAIN1
Mixed, incl. Programmed cell death protein 2, C-terminal, and BCP1 family: PDCD2, FAM120B, ENSMMUP00000055202, LOC709164, SETD6, WDR55
Mixed, incl. D-Tyr-tRNA(Tyr) deacylase, and Ankycorbin/UACA: C1QTNF4, DTD1, SPAG7, ENSMMUP00000069129, ANKRD24, FAM220A, ENSMMUP00000080843
Citric acid cycle (TCA cycle), and Cysteine and methionine metabolism: OGDHL, SUCLG1, SDHB, CS, DLST, FH, GOT2, SUCLA2, CRP, IL4I1, IDH3A, TST, MPST, ME1, LDHAL6A, SDHD, GPT, IDH1, LOC696854, LDHD, BCAT2, BCKDHA, IDH2, ME3, LDHA, LDHC, SDHC, ME2, AGXT2, IDH3B, LOC723069, NIT2, IDH3G, ACLY, SDHA, OGDH, MDH1, PC, GPT2, ACO2, BCAT1, GOT1L1, DDO, SDHD-2, LOC701966, LDHAL6B, LDHB, LOC702309, SUCLG2, BCKDHB, ENSMMUP00000076876, MDH2, GOT1, ACO1, DBT
Citric acid cycle (TCA cycle), and Oxaloacetate metabolic process: OGDHL, SUCLG1, SDHB, CS, DLST, FH, GOT2, SUCLA2, IL4I1, IDH3A, SDHD, IDH1, IDH2, SDHC, IDH3B, LOC723069, NIT2, IDH3G, ACLY, SDHA, OGDH, MDH1, ACO2, GOT1L1, DDO, SDHD-2, LOC701966, LOC702309, SUCLG2, ENSMMUP00000076876, MDH2, ACO1
Citrate cycle (TCA cycle), and Aspartate biosynthetic process: OGDHL, CS, DLST, GOT2, IL4I1, IDH3A, IDH1, IDH2, IDH3B, NIT2, IDH3G, ACLY, OGDH, MDH1, ACO2, GOT1L1, DDO, MDH2, ACO1
Isopropylmalate dehydrogenase-like domain, and Citrate metabolic process: OGDHL, CS, DLST, IDH3A, IDH1, IDH2, IDH3B, IDH3G, ACLY, OGDH, ACO2, ACO1
Isopropylmalate dehydrogenase-like domain: IDH3A, IDH2, IDH3B, IDH3G, OGDH
Citrate metabolic process: CS, IDH1, ACLY, ACO2, ACO1
Phenylalanine, tyrosine and tryptophan biosynthesis, and Malate dehydrogenase, active site: GOT2, IL4I1, NIT2, MDH1, GOT1L1, DDO, MDH2
Fumarate reductase complex, and succinate-CoA ligase activity: SUCLG1, SDHB, FH, SUCLA2, SDHD, SDHC, LOC723069, SDHA, SDHD-2, LOC701966, LOC702309, SUCLG2, ENSMMUP00000076876
Fumarate reductase complex: SDHB, FH, SDHD, SDHC, SDHA
Mixed, incl. Lactate dehydrogenase activity, and Malic oxidoreductase: TST, MPST, ME1, LDHAL6A, LOC696854, LDHD, BCAT2, BCKDHA, ME3, LDHA, LDHC, ME2, AGXT2, PC, BCAT1, LDHAL6B, LDHB, BCKDHB, DBT
Lactate dehydrogenase activity, and Malic oxidoreductase: TST, MPST, ME1, LOC696854, LDHD, ME3, LDHA, LDHC, ME2, PC, LDHAL6B, LDHB
Malic oxidoreductase, and Lactate dehydrogenase activity: ME1, LDHD, ME3, LDHA, PC, LDHB
Aminotransferase class IV, and 3-methyl-2-oxobutanoate dehydrogenase (2-methylpropanoyl-transferring) activity: BCAT2, BCKDHA, AGXT2, BCAT1, BCKDHB, DBT
Pyruvate dehydrogenase complex, and Thiamine pyrophosphate: PDHX, F7CRT4_MACMU, PDHA1, DLAT, PDK1, DLD, PDHB, LOC704978, PDK2, PDK3, PDHA2
acetyl-CoA biosynthetic process from pyruvate: PDHX, DLAT, DLD, PDHB, PDHA2
Glycolytic process, and Pentose phosphate pathway: PGLS, PGM2, GAPDHS, RBM45, PFKM, HK3, TKTL2, HKDC1, HK1, ENO4, GAPDH, RPIA, RPE, LOC696959, ADPGK, LOC694593, PGK2, ENO3, TKTL1, LOC704249, G6PC2, TKT, RBKS, H6PD, GLYCTK, G6PD, PGAM1, PCK2, FBP1, PCK1, PARP6, ALDOB, ALDOA, PGD, PGK1, GPI, MYCBPAP, G6PC, DERA, GCK, LOC710798, LOC707726, ALDOC, ENO2, BPGM, PFKP, LOC714548, FBP2, TPI1, PGAM2, G6PC3, LOC106992358, ENO1, HK2, TALDO1, ENSMMUP00000076909, LOC106995190, PFKL, PKLR
